Peroxisome - Ctenocephalides felis (cat flea)
KEGG pathway cfel04146
Organism: Ctenocephalides felis (cat flea) (Eukaryotes > Animals > Insects > other Insecta)
Genes are placed on KEGG's reference pathway by orthology. The organism may not use every step.
Class: Cellular Processes > Transport and catabolism

Peroxisomes are essential organelles that play a key role in redox signalling and lipid homeostasis. They contribute to many crucial metabolic processes such as fatty acid oxidation, biosynthesis of ether lipids and free radical detoxification. The biogenesis of peroxisomes starts with the early peroxins PEX3, PEX16 and PEX19 and proceeds via several steps. The import of membrane proteins into peroxisomes needs PEX19 for recognition, targeting and insertion via docking at PEX3. Matrix proteins in the cytosol are recognized by peroxisomal targeting signals (PTS) and transported to the docking complex at the peroxisomal membrane. Peroxisomes' deficiencies lead to severe and often fatal inherited peroxisomal disorders (PD). PDs are usually classified in two groups. The first group is disorders of peroxisome biogenesis which include Zellweger syndrome, and the second group is single peroxisomal enzyme deficiencies.

## Genes
* Pex16 (113385239): peroxisomal membrane protein PEX16 [K13335]
* 113376034: ATP-binding cassette sub-family D member 3-like [K05677; EC 7.6.2.4]
* 113378346: ATP-binding cassette sub-family D member 3-like [K05677; EC 7.6.2.4]
* 113381775: peroxisomal targeting signal 1 receptor-like [K13342]
* 113381835: peroxisomal targeting signal 1 receptor-like [K13342]
* 113382769: peroxisomal membrane protein 2-like [K13347]
* 113366165: PXMP2/4 family protein 4-like isoform X1 [K13348]
* 113368368: mpv17-like protein 2 [K13348]
* 113376792: LOW QUALITY PROTEIN: mpv17-like protein 2 [K13348]
* 113389753: mpv17-like protein [K13349]
* Pex11ab (113363262): peroxisomal membrane protein 11B [K13352]
* 113377003: peroxisomal membrane protein 11C-like [K13353]
* 113378128: peroxisomal membrane protein 11C-like [K13353]
* PMP34 (113368010): peroxisomal membrane protein PMP34 isoform X1 [K13354]
* Hacl (113377167): 2-hydroxyacyl-CoA lyase 1 [K12261; EC 4.1.2.63]
* 113372522: alpha-methylacyl-CoA racemase-like [K01796; EC 5.1.99.4]
* 113374375: alpha-methylacyl-CoA racemase-like [K01796; EC 5.1.99.4]
* ACOX1 (113377571): probable peroxisomal acyl-coenzyme A oxidase 1 [K00232; EC 1.3.3.6]
* 113382747: peroxisomal acyl-coenzyme A oxidase 3 [K00232; EC 1.3.3.6]
* 113384698: peroxisomal acyl-coenzyme A oxidase 3-like [K00232; EC 1.3.3.6]
* Mfe2 (113389004): peroxisomal multifunctional enzyme type 2 [K12405; EC 1.1.1.-, 4.2.1.107, 4.2.1.119]
* 113372162: non-specific lipid-transfer protein-like isoform X1 [K08764; EC 2.3.1.176]
* 113389079: delta(3,5)-Delta(2,4)-dienoyl-CoA isomerase, mitochondrial-like [K12663; EC 5.3.3.21]
* 113389213: delta(3,5)-Delta(2,4)-dienoyl-CoA isomerase, mitochondrial-like [K12663; EC 5.3.3.21]
* ABCD (113378014): ATP-binding cassette sub-family D member 2 [K05676; EC 7.6.2.4]
* 113374729: LOW QUALITY PROTEIN: long-chain-fatty-acid--CoA ligase 5-like [K01897; EC 6.2.1.3]
* 113382232: LOW QUALITY PROTEIN: long-chain-fatty-acid--CoA ligase 4-like [K01897; EC 6.2.1.3]
* 113382233: long-chain-fatty-acid--CoA ligase 4-like [K01897; EC 6.2.1.3]
* 113382234: long-chain-fatty-acid--CoA ligase 4-like [K01897; EC 6.2.1.3]
* 113367499: enoyl-CoA delta isomerase 2, mitochondrial-like [K13239; EC 5.3.3.8]
* 113367500: LOW QUALITY PROTEIN: enoyl-CoA delta isomerase 2, mitochondrial-like [K13239; EC 5.3.3.8]
* 113372621: carnitine O-acetyltransferase-like [K00624; EC 2.3.1.7]
* Agps (113374826): alkyldihydroxyacetonephosphate synthase [K00803; EC 2.5.1.26]
* 113365564: LOW QUALITY PROTEIN: putative fatty acyl-CoA reductase CG8306 [K13356; EC 1.2.1.84]
* 113367273: fatty acyl-CoA reductase wat-like [K13356; EC 1.2.1.84]
* 113367687: fatty acyl-CoA reductase 1-like [K13356; EC 1.2.1.84]
* 113367697: fatty acyl-CoA reductase 1-like [K13356; EC 1.2.1.84]
* 113367706: fatty acyl-CoA reductase 1-like [K13356; EC 1.2.1.84]
* 113370540: fatty acyl-CoA reductase wat-like [K13356; EC 1.2.1.84]
* 113371151: fatty acyl-CoA reductase wat-like [K13356; EC 1.2.1.84]
* 113374732: putative fatty acyl-CoA reductase CG5065 [K13356; EC 1.2.1.84]
* 113374736: LOW QUALITY PROTEIN: putative fatty acyl-CoA reductase CG5065 [K13356; EC 1.2.1.84]
* 113374737: putative fatty acyl-CoA reductase CG5065 [K13356; EC 1.2.1.84]
* 113374746: LOW QUALITY PROTEIN: putative fatty acyl-CoA reductase CG5065 [K13356; EC 1.2.1.84]
* 113376579: putative fatty acyl-CoA reductase CG5065 [K13356; EC 1.2.1.84]
* 113376887: putative fatty acyl-CoA reductase CG8306 [K13356; EC 1.2.1.84]
* 113377872: putative fatty acyl-CoA reductase CG5065 [K13356; EC 1.2.1.84]
* 113378028: putative fatty acyl-CoA reductase CG5065 [K13356; EC 1.2.1.84]
* 113364751: probable phosphomevalonate kinase [K13273; EC 2.7.4.2]
* 113387602: probable phosphomevalonate kinase [K13273; EC 2.7.4.2]
* 113388193: probable phosphomevalonate kinase [K13273; EC 2.7.4.2]
* 113366966: serine--pyruvate aminotransferase-like [K00830; EC 2.6.1.44, 2.6.1.45, 2.6.1.51]
* Agxt (113368298): serine--pyruvate aminotransferase, mitochondrial [K00830; EC 2.6.1.44, 2.6.1.45, 2.6.1.51]
* Daao2 (113383069): D-aspartate oxidase [K00273; EC 1.4.3.3]
* Daao1 (113385355): D-aspartate oxidase [K00272; EC 1.4.3.1]
* 113369808: isocitrate dehydrogenase [NADP] cytoplasmic-like isoform X1 [K00031; EC 1.1.1.42]
* Idh (113374591): isocitrate dehydrogenase [NADP] cytoplasmic [K00031; EC 1.1.1.42]
* 113377515: hydroxymethylglutaryl-CoA lyase, mitochondrial-like [K01640; EC 4.1.3.4]
* 113370141: LOW QUALITY PROTEIN: hydroxyacid oxidase 1-like [K11517; EC 1.1.3.15]
* 113370154: peroxisomal (S)-2-hydroxy-acid oxidase GLO4-like [K11517; EC 1.1.3.15]
* 113370502: peroxisomal (S)-2-hydroxy-acid oxidase GLO5-like [K11517; EC 1.1.3.15]
* Prx5 (113366524): peroxiredoxin-5, mitochondrial [K11187; EC 1.11.1.24]
* 113376812: superoxide dismutase [Cu-Zn], chloroplastic-like [K04565; EC 1.15.1.1]
* Sod1 (113387060): superoxide dismutase [Cu-Zn] [K04565; EC 1.15.1.1]
* Sod2 (113376718): superoxide dismutase [Mn], mitochondrial [K04564; EC 1.15.1.1]
* 113374060: peroxiredoxin 1-like [K13279; EC 1.11.1.24]
* ry (113363631): LOW QUALITY PROTEIN: xanthine dehydrogenase [K00106; EC 1.17.1.4, 1.17.3.2]
* 113371180: LOW QUALITY PROTEIN: xanthine dehydrogenase-like [K00106; EC 1.17.1.4, 1.17.3.2]
* 113371181: LOW QUALITY PROTEIN: xanthine dehydrogenase-like [K00106; EC 1.17.1.4, 1.17.3.2]
* 113371182: indole-3-acetaldehyde oxidase-like [K00106; EC 1.17.1.4, 1.17.3.2]
* 113371184: LOW QUALITY PROTEIN: xanthine dehydrogenase/oxidase-like [K00106; EC 1.17.1.4, 1.17.3.2]
* 113371186: indole-3-acetaldehyde oxidase-like [K00106; EC 1.17.1.4, 1.17.3.2]
* 113371188: indole-3-acetaldehyde oxidase-like [K00106; EC 1.17.1.4, 1.17.3.2]
* 113371189: xanthine dehydrogenase-like [K00106; EC 1.17.1.4, 1.17.3.2]
* 113371190: indole-3-acetaldehyde oxidase-like [K00106; EC 1.17.1.4, 1.17.3.2]
* 113382154: dehydrogenase/reductase SDR family member 4-like [K11147; EC 1.1.-.-]
* 113385376: dehydrogenase/reductase SDR family member 4-like [K11147; EC 1.1.-.-]
* 113387022: dehydrogenase/reductase SDR family member 4-like [K11147; EC 1.1.-.-]
